# Protein modification > phosphorylation > TKL protein kinase superfamily > URK kinase families > protein kinase (URK-3)

Organism: Salvia bowleyana
Source: MapMan bin assignment (PLAZA 5.0)

Genes assigned to this bin (1):
- SalBow5G5198

Identifier: 18.4.1.29.3
Parent bin: Protein modification > phosphorylation > TKL protein kinase superfamily > URK kinase families
